EMBL GEMs Weeksella virosa DSM 16922: Cofactor and Prosthetic Group Biosynthesis
Organism: Weeksella virosa DSM 16922
97 reactions and 80 genes.
The model file names no subsystems; reactions are grouped by the subsystem or pathway that their identifiers have in BiGG, VMH, KEGG or MetaCyc, so a group may be only a fragment of its pathway.

reaction | equation | compartment | EC | gene rule | PMID
ADCL: 4-aminobenzoate synthase | 4-amino-4-deoxychorismate => 4-Aminobenzoate + H+ + Pyruvate | cytosol | 4.1.3.38 | WP_013597818.1 | -
DHPS2: Dihydropteroate synthase | 4-Aminobenzoate + 6-hydroxymethyl-dihydropterin pyrophosphate => Dihydropteroate + Diphosphate | cytosol | 2.5.1.15 | WP_013598592.1 | -
DHFS: Dihydrofolate synthase | ATP + Dihydropteroate + L-Glutamate => ADP + 7,8-Dihydrofolate + H+ + Phosphate | cytosol | 6.3.2.17 | WP_013598399.1 | -
DHFR: Dihydrofolate reductase | 7,8-Dihydrofolate + H+ + NADPH <=> NADP+ + 5,6,7,8-Tetrahydrofolate | cytosol | 1.5.1.3 | WP_013597750.1 | -
DXPS: 1-deoxy-D-xylulose 5-phosphate synthase | Glyceraldehyde 3-phosphate + H+ + Pyruvate => CO2 + 1-deoxy-D-xylulose 5-phosphate | cytosol | 2.2.1.7 | WP_013598375.1 | -
PDX5PS: Pyridoxine 5'-phosphate synthase | 1-deoxy-D-xylulose 5-phosphate + NAD+ + O-Phospho-4-hydroxy-L-threonine => CO2 + H+ + 2 H2O + NADH + Pyridoxine 5'-phosphate + Phosphate | cytosol | - | WP_013598538.1 or (WP_013598391.1 and WP_013598538.1) | -
PDX5POi: Pyridoxine 5'-phosphate oxidase | O2 + Pyridoxine 5'-phosphate => Hydrogen peroxide + Pyridoxal 5'-phosphate | cytosol | 1.4.3.5 | WP_013598733.1 | -
ALATA_D2: D-alanine transaminase | D-Alanine + Pyridoxal 5'-phosphate => Pyridoxamine 5'-phosphate + Pyruvate | cytosol | - | WP_013598397.1 | -
PYAM5PO: Pyridoxamine 5'-phosphate oxidase | H2O + O2 + Pyridoxamine 5'-phosphate => Hydrogen peroxide + Ammonium + Pyridoxal 5'-phosphate | cytosol | 1.4.3.5 | WP_013598733.1 | -
ALATA_L2: Alanine transaminase | L-Alanine + Pyridoxal 5'-phosphate => Pyridoxamine 5'-phosphate + Pyruvate | cytosol | - | WP_013598397.1 | -
ASP1DC: Aspartate 1-decarboxylase | L-Aspartate + H+ => Beta-Alanine + CO2 | cytosol | 4.1.1.15 | WP_013598082.1 | -
PANTS: Pantothenate synthase | Beta-Alanine + ATP + (R)-Pantoate => AMP + H+ + (R)-Pantothenate + Diphosphate | cytosol | 6.3.2.1 | WP_013598081.1 | -
PNTK: Pantothenate kinase | ATP + (R)-Pantothenate => D-4'-Phosphopantothenate + ADP + H+ | cytosol | 2.7.1.33 | WP_013597922.1 or WP_013598892.1 | -
PPNCL2: Phosphopantothenate-cysteine ligase | D-4'-Phosphopantothenate + CTP + L-Cysteine => N-((R)-4-Phosphopantothenoyl)-L-cysteine + CMP + H+ + Diphosphate | cytosol | 6.3.2.5 | WP_013599072.1 | -
PPCDC: Phosphopantothenoylcysteine decarboxylase | N-((R)-4-Phosphopantothenoyl)-L-cysteine + H+ => CO2 + Pantetheine 4'-phosphate | cytosol | 4.1.1.36 | WP_013599072.1 | -
PTPATi: Pantetheine-phosphate adenylyltransferase | ATP + H+ + Pantetheine 4'-phosphate => Dephospho-CoA + Diphosphate | cytosol | 2.7.7.3 | WP_013597619.1 | -
DPCOAK: Dephospho-CoA kinase | ATP + Dephospho-CoA => ADP + CoA + H+ | cytosol | 2.7.1.24 | WP_013597782.1 | -
ASPO3: L-aspartate oxidase | L-Aspartate + Ubiquinone-8 => H+ + Iminoaspartate + Ubiquinol-8 | cytosol | - | WP_013597992.1 | -
QULNS: Quinolinate synthase | Dihydroxyacetone phosphate + Iminoaspartate => 2 H2O + Phosphate + Quinolinate | cytosol | 2.5.1.72 | WP_013597991.1 | -
NNDPR: Nicotinate-nucleotide diphosphorylase (carboxylating) | 2 H+ + 5-Phospho-alpha-D-ribose 1-diphosphate + Quinolinate => CO2 + Nicotinate D-ribonucleotide + Diphosphate | cytosol | 2.4.2.19 | WP_013597994.1 | -
ASPO5: L-aspartate oxidase | L-Aspartate + Fumarate => H+ + Iminoaspartate + Succinate | cytosol | 1.5.99 | WP_013597992.1 | -
ASPO6: L-aspartate oxidase | L-Aspartate + O2 => H+ + Hydrogen peroxide + Iminoaspartate | cytosol | 1.4.3.16 | WP_013597992.1 | -
BTS3r: Biotin synthase | Dethiobiotin + 2 Sulfur <=> Biotin + Hydrogen sulfide | cytosol | 2.8.1.6 | - | -
DB4PS: 3,4-Dihydroxy-2-butanone-4-phosphate synthase | D-Ribulose 5-phosphate => 3,4-dihydroxy-2-butanone 4-phosphate + Formate + H+ | cytosol | 4.1.99.12 | WP_013597866.1 | -
RBFSa: Riboflavin synthase | 4-(1-D-Ribitylamino)-5-aminouracil + 3,4-dihydroxy-2-butanone 4-phosphate => 6,7-Dimethyl-8-(1-D-ribityl)lumazine + 2 H2O + Phosphate | cytosol | 2.5.1.78 | WP_013598175.1 or (WP_013598175.1 and WP_013598330.1) | -
RBFSb: Riboflavin synthase | 2 6,7-Dimethyl-8-(1-D-ribityl)lumazine => 4-(1-D-Ribitylamino)-5-aminouracil + Riboflavin | cytosol | 2.5.1.9 | WP_013598175.1 or WP_013598330.1 or (WP_013598175.1 and WP_013598330.1) | -
RBFK: Riboflavin kinase | ATP + Riboflavin => ADP + FMN + H+ | cytosol | 2.7.1.26 | WP_013597980.1 | -
FMNAT: FMN adenylyltransferase | ATP + FMN + H+ => FAD + Diphosphate | cytosol | 2.7.7.2 | WP_013597980.1 | -
FMNRx: FMN reductase | FMN + H+ + NADH => Reduced FMN + NAD+ | cytosol | 1.5.1.42 | WP_013599145.1 | -
E4PD: Erythrose 4-phosphate dehydrogenase | D-Erythrose 4-phosphate + H2O + NAD+ <=> 4-Phospho-D-erythronate + 2 H+ + NADH | cytosol | 1.2.1.72 | WP_013598619.1 | -
PERD: Erythronate 4-phosphate (4per) dehydrogenase | 4-Phospho-D-erythronate + NAD+ <=> H+ + NADH + 2-Oxo-3-hydroxy-4-phosphobutanoate | cytosol | 1.1.1.290 | WP_013598110.1 | -
OHPBAT: O-Phospho-4-hydroxy-L-threonine:2-oxoglutarate aminotransferase | L-Glutamate + 2-Oxo-3-hydroxy-4-phosphobutanoate <=> 2-Oxoglutarate + O-Phospho-4-hydroxy-L-threonine | cytosol | 2.6.1.52 | - | -
OXGDC2: 2-oxoglutarate decarboxylase | 2-Oxoglutarate + H+ + Thiamine diphosphate => CO2 + Succinate semialdehyde-thiamin diphosphate anion | cytosol | 4.1.1.71 | WP_013597141.1 | -
SHCHCS2: 2-succinyl-6-hydroxy-2,4-cyclohexadiene 1-carboxylate synthase | Isochorismate + Succinate semialdehyde-thiamin diphosphate anion => 2-Succinyl-6-hydroxy-2,4-cyclohexadiene-1-carboxylate + Pyruvate + Thiamine diphosphate | cytosol | - | WP_013597141.1 | -
SUCBZS: O-succinylbenzoate-CoA synthase | 2-Succinyl-6-hydroxy-2,4-cyclohexadiene-1-carboxylate => H2O + O-Succinylbenzoate | cytosol | 4.2.1.113 | WP_013599089.1 | -
SUCBZL: O-succinylbenzoate-CoA ligase | ATP + CoA + O-Succinylbenzoate => AMP + Diphosphate + O-Succinylbenzoyl-CoA | cytosol | 6.2.1.26 | WP_013599091.1 | -
NPHS: Naphthoate synthase | O-Succinylbenzoyl-CoA => CoA + 1,4-Dihydroxy-2-naphthoate | cytosol | 4.1.3.36 | WP_013598950.1 | -
DHNAOT: 1,4-dihydroxy-2-naphthoate octaprenyltransferase | 1,4-Dihydroxy-2-naphthoate + All-trans-Octaprenyl diphosphate => 2-Demethylmenaquinone 8 + CO2 + H+ + Diphosphate | cytosol | - | WP_013599087.1 | -
AMMQT8_2: S-adenosylmethione:2-demethylmenaquinone methyltransferase | 2-Demethylmenaquinone 8 + S-Adenosyl-L-methionine => S-Adenosyl-L-homocysteine + H+ + Menaquinone 8 | cytosol | - | WP_013597739.1 | -
ASPO4: L-aspartate oxidase | L-Aspartate + Menaquinone 8 => H+ + Iminoaspartate + Menaquinol 8 | cytosol | - | WP_013597992.1 | -
DHNAOT4: 1,4-dihydroxy-2-naphthoate octaprenyltransferase | 1,4-Dihydroxy-2-naphthoate + H+ + All-trans-Octaprenyl diphosphate => 2-Demethylmenaquinol 8 + CO2 + Diphosphate | cytosol | 2.5.1.74 | WP_013599087.1 | -
AMMQLT8: S-adenosylmethione:2-demthylmenaquinole methyltransferase (menaquinone 8) | 2-Demethylmenaquinol 8 + S-Adenosyl-L-methionine => S-Adenosyl-L-homocysteine + H+ + Menaquinol 8 | cytosol | 2.1.1.163 | WP_013597739.1 or WP_013598867.1 | -
GDPDPK: GDP diphosphokinase | ATP + GDP => AMP + H+ + Guanosine 3',5'-bis(diphosphate) | cytosol | 2.7.6.5 | WP_013598840.1 | -
PPGPPDP: Guanosine-3',5'-bis(diphosphate) 3'-diphosphatase | H2O + Guanosine 3',5'-bis(diphosphate) => GDP + Diphosphate | cytosol | 3.1.7.2 | WP_013598988.1 | -
GTPCI: GTP cyclohydrolase I | GTP + H2O => 2-Amino-4-hydroxy-6-(erythro-1,2,3-trihydroxypropyl)dihydropteridine triphosphate + Formate + H+ | cytosol | 3.5.4.16 | WP_013598289.1 | -
DNTPPA: Dihydroneopterin triphosphate pyrophosphatase | 2-Amino-4-hydroxy-6-(erythro-1,2,3-trihydroxypropyl)dihydropteridine triphosphate + H2O => Dihydroneopterin monophosphate + H+ + Diphosphate | cytosol | 3.6.1.67 | WP_013597936.1 or WP_013598427.1 or WP_013598596.1 or WP_013598736.1 or WP_013598800.1 | -
DNMPPA: Dihydroneopterin monophosphate dephosphorylase | Dihydroneopterin monophosphate + H2O => Dihydroneopterin + Phosphate | cytosol | 3.6.1.- | WP_013597936.1 or WP_013598736.1 | -
DHNPA2r: Dihydroneopterin aldolase reversible | Dihydroneopterin <=> 6-hydroxymethyl dihydropterin + Glycolaldehyde | cytosol | 4.1.2.25 | WP_013598187.1 or WP_013598739.1 | -
HPPK2: 6-hydroxymethyl-dihydropterin pyrophosphokinase | 6-hydroxymethyl dihydropterin + ATP => 6-hydroxymethyl-dihydropterin pyrophosphate + AMP + H+ | cytosol | 2.7.6.3 | - | -
GTPCII2: GTP cyclohydrolase II (25drapp) | GTP + 3 H2O => 2,5-Diamino-6-(ribosylamino)-4-(3H)-pyrimidinone 5'-phosphate + Formate + 2 H+ + Diphosphate | cytosol | 3.5.4.25 | WP_013597866.1 | -
DHPPDA2: Diaminohydroxyphosphoribosylaminopryrimidine deaminase (25drapp) | 2,5-Diamino-6-(ribosylamino)-4-(3H)-pyrimidinone 5'-phosphate + H+ + H2O => 5-Amino-6-(5'-phosphoribosylamino)uracil + Ammonium | cytosol | 3.5.4.26 | WP_013597318.1 | -
APRAUR: 5-amino-6-(5-phosphoribosylamino)uracil reductase | 5-Amino-6-(5'-phosphoribosylamino)uracil + H+ + NADPH => 5-Amino-6-(5'-phosphoribitylamino)uracil + NADP+ | cytosol | 1.1.1.193 | WP_013597318.1 or (WP_013598175.1 and WP_013598330.1) | -
PMDPHT: Pyrimidine phosphatase | 5-Amino-6-(5'-phosphoribitylamino)uracil + H2O => 4-(1-D-Ribitylamino)-5-aminouracil + Phosphate | cytosol | 3.1.3.- | WP_013598175.1 and WP_013598330.1 | -
GTPDPK: GTP diphosphokinase | ATP + GTP => AMP + Guanosine 3'-diphosphate 5'-triphosphate + H+ | cytosol | 2.7.6.5 | WP_013598840.1 | -
GDPTPDP: Guanosine 3'-diphosphate 5'-triphosphate 3'-diphosphatase | Guanosine 3'-diphosphate 5'-triphosphate + H2O => GTP + Diphosphate | cytosol | 3.1.7.2 | WP_013598988.1 | -
HETZK: Hydroxyethylthiazole kinase | 4-Methyl-5-(2-hydroxyethyl)-thiazole + ATP => 4-Methyl-5-(2-phosphoethyl)-thiazole + ADP + H+ | cytosol | 2.7.1.50 | WP_013598481.1 | -
TMPPP: Thiamine-phosphate diphosphorylase | 2-Methyl-4-amino-5-hydroxymethylpyrimidine diphosphate + 4-Methyl-5-(2-phosphoethyl)-thiazole + H+ => Diphosphate + Thiamin monophosphate | cytosol | 2.5.1.3 | WP_013598479.1 or WP_013598480.1 | -
TMPK: Thiamine-phosphate kinase | ATP + Thiamin monophosphate => ADP + Thiamine diphosphate | cytosol | 2.7.4.16 | WP_013597959.1 | -
HMPK1: Hydroxymethylpyrimidine kinase (ATP) | 4-Amino-5-hydroxymethyl-2-methylpyrimidine + ATP => 4-Amino-2-methyl-5-phosphomethylpyrimidine + ADP + H+ | cytosol | 2.7.1.49 | WP_013598479.1 | -
PMPK: Phosphomethylpyrimidine kinase | 4-Amino-2-methyl-5-phosphomethylpyrimidine + ATP => 2-Methyl-4-amino-5-hydroxymethylpyrimidine diphosphate + ADP | cytosol | 2.7.4.7 | WP_013598479.1 | -
ICHORS: Isochorismate synthase | Chorismate <=> Isochorismate | cytosol | 5.4.4.2 | WP_013597496.1 | -
IPDDI: Isopentenyl-diphosphate D-isomerase | Isopentenyl diphosphate <=> Dimethylallyl diphosphate | cytosol | 5.3.3.2 | WP_041942238.1 | -
DMATT: Dimethylallyltranstransferase | Dimethylallyl diphosphate + Isopentenyl diphosphate => Geranyl diphosphate + Diphosphate | cytosol | 2.5.1.1 | WP_013599108.1 or WP_052295797.1 | -
GRTT: Geranyltranstransferase | Geranyl diphosphate + Isopentenyl diphosphate => Farnesyl diphosphate + Diphosphate | cytosol | 2.5.1.10 | WP_013599108.1 or WP_052295797.1 | -
OCTDPS: Octaprenyl pyrophosphate synthase | Farnesyl diphosphate + 5 Isopentenyl diphosphate => All-trans-Octaprenyl diphosphate + 5 Diphosphate | cytosol | 2.5.1.90 | WP_052295797.1 | -
UDCPDPS: Undecaprenyl diphosphate synthase | Farnesyl diphosphate + 8 Isopentenyl diphosphate => 8 Diphosphate + Undecaprenyl diphosphate | cytosol | 2.5.1, 2.5.1.31, 2.5.1. | WP_041942296.1 | -
LIPOCT: Lipoyl(octanoyl) transferase | H+ + Octanoyl-ACP (n-C8:0ACP) => Acyl carrier protein + Octanoate (protein bound) | cytosol | - | WP_013599138.1 | -
LIPOS: Lipoate synthase | [4Fe-4S] iron-sulfur cluster + 2 S-Adenosyl-L-methionine + H+ + NAD+ + Octanoate (protein bound) => [2Fe-2S] iron-sulfur cluster + 2 5'-Deoxyadenosine + 2 Fe2+ + Lipoate (protein bound) + 2 L-Methionine + NADH | cytosol | - | WP_013597624.1 | -
BTS5: Biotin synthase | [2Fe-2S] iron-sulfur cluster + S-Adenosyl-L-methionine + Dethiobiotin => [2Fe-1S] desulfurated iron-sulfur cluster + Biotin + 5'-Deoxyadenosine + H+ + L-Methionine | cytosol | - | - | -
I2FE2SR: ISC [2Fe-2S] regeneration | [2Fe-1S] desulfurated iron-sulfur cluster + IscS with bound sulfur + IscU scaffold protein => 4 H+ + IscS sulfur acceptor protein + IscU with bound [2Fe-2S] cluster | cytosol | - | WP_013598232.1 and WP_013598985.1 | -
ICYSDS: ISC Cysteine desulfuration | L-Cysteine + IscS sulfur acceptor protein => L-Alanine + IscS with bound sulfur | cytosol | - | WP_013598985.1 | -
I2FE2SS2: ISC [2Fe-2S] Synthesis II | FADH2 + 2 Fe2+ + 2 IscS with bound sulfur + IscU with bound [2Fe-2S] cluster => FAD + 6 H+ + 2 IscS sulfur acceptor protein + IscU with two bound [2Fe-2S] clusters | cytosol | - | WP_013598232.1 and WP_013598985.1 | -
I4FE4SR: ISC [4Fe-4S] Reduction | FADH2 + 2 H+ + IscU with two bound [2Fe-2S] clusters => FAD + IscU with bound [4Fe-4S] cluster | cytosol | - | WP_013598232.1 and WP_013598985.1 | -
I4FE4ST: ISC [4Fe-4S] Transfer | 4 H+ + IscU with bound [4Fe-4S] cluster => [4Fe-4S] iron-sulfur cluster + IscU scaffold protein | cytosol | - | WP_013598232.1 and WP_013598985.1 | -
I2FE2ST: ISC [2Fe-2S] Transfer | 4 H+ + IscU with bound [2Fe-2S] cluster => [2Fe-2S] iron-sulfur cluster + IscU scaffold protein | cytosol | - | WP_013598232.1 and WP_013598985.1 | -
S2FE2SR: SUF [2Fe-2S] regeneration | [2Fe-1S] desulfurated iron-sulfur cluster + ATP + H2O + SufBCD scaffold complex + SufSE with bound sulfur => ADP + 5 H+ + Phosphate + SufBCD with bound [2Fe-2S] cluster + SufSE sulfur acceptor complex | cytosol | - | WP_013597459.1 and WP_013597462.1 and WP_013598111.1 and WP_041942219.1 and WP_041942220.1 | -
S2FE2ST: SUF [2Fe-2S] Transfer | 4 H+ + SufBCD with bound [2Fe-2S] cluster => [2Fe-2S] iron-sulfur cluster + SufBCD scaffold complex | cytosol | - | - | -
SCYSDS: SUF Cysteine desulfuration | L-Cysteine + SufSE sulfur acceptor complex => L-Alanine + SufSE with bound sulfur | cytosol | - | WP_013597459.1 and WP_013598111.1 | -
5DOAN: 5'-deoxyadenosine nuclosidase | 5'-Deoxyadenosine + H2O => 5'-deoxyribose + Adenine | cytosol | - | - | -
FCLT: Ferrochelatase | Fe2+ + Protoporphyrin => 2 H+ + Protoheme | cytosol | 4.99.1.1 | WP_013597536.1 | -
MOHMT: 3-methyl-2-oxobutanoate hydroxymethyltransferase | 3-Methyl-2-oxobutanoate + H2O + 5,10-Methylenetetrahydrofolate => 2-Dehydropantoate + 5,6,7,8-Tetrahydrofolate | cytosol | 2.1.2.11 | WP_013597731.1 | -
DPR: 2-dehydropantoate 2-reductase | 2-Dehydropantoate + H+ + NADPH => NADP+ + (R)-Pantoate | cytosol | 1.1.1.169 | - | -
NADDP: NAD diphosphatase | H2O + NAD+ => AMP + 2 H+ + NMN | cytosol | 3.6.1.9 | WP_013599005.1 | -
NMNAT: Nicotinamide-nucleotide adenylyltransferase | ATP + H+ + NMN => NAD+ + Diphosphate | cytosol | 2.7.7.18 | WP_013597872.1 or WP_013598023.1 | -
NADK: NAD kinase | ATP + NAD+ => ADP + H+ + NADP+ | cytosol | 2.7.1.23 | WP_013598209.1 | -
NADS1: NAD synthase (nh3) | ATP + Deamino-NAD+ + Ammonium => AMP + H+ + NAD+ + Diphosphate | cytosol | 6.3.1.5 | WP_013598380.1 | -
NNAM: Nicotinamidase | H2O + Nicotinamide => Nicotinate + Ammonium | cytosol | 3.5.1.19 | WP_013597735.1 | -
CPPPGO: Coproporphyrinogen oxidase (O2 required) | Coproporphyrinogen III + 2 H+ + O2 => 2 CO2 + 2 H2O + Protoporphyrinogen IX | cytosol | 1.3.3.3 | WP_013599129.1 | -
PPPGO: Protoporphyrinogen oxidase (aerobic) | 1.5 O2 + Protoporphyrinogen IX => 3 H2O + Protoporphyrin | cytosol | 1.3.3.4 | WP_013597292.1 or WP_013598576.1 | -
CPPPGO2: Oxygen Independent coproporphyrinogen-III oxidase | 2 S-Adenosyl-L-methionine + Coproporphyrinogen III => 2 CO2 + 2 5'-Deoxyadenosine + 2 L-Methionine + Protoporphyrinogen IX | cytosol | 1.3.99.22 | WP_013598450.1 | -
G1SAT: Glutamate-1-semialdehyde aminotransferase | L-Glutamate 1-semialdehyde <=> 5-Amino-4-oxopentanoate | cytosol | 5.4.3.8 | WP_013598980.1 | -
PPBNGS: Porphobilinogen synthase | 2 5-Amino-4-oxopentanoate => H+ + 2 H2O + Porphobilinogen | cytosol | 4.2.1.24 | WP_013599066.1 | -
HMBS: Hydroxymethylbilane synthase | H2O + 4 Porphobilinogen => Hydroxymethylbilane + 4 Ammonium | cytosol | 4.3.1.8 | WP_013597541.1 | -
UPP3S: Uroporphyrinogen-III synthase | Hydroxymethylbilane => H2O + Uroporphyrinogen III | cytosol | 4.2.1.75 | - | -
UPPDC1: Uroporphyrinogen decarboxylase (uroporphyrinogen III) | 4 H+ + Uroporphyrinogen III => 4 CO2 + Coproporphyrinogen III | cytosol | 4.1.1.37 | WP_013597543.1 | -
GLUTRR: Glutamyl-tRNA reductase | L-Glutamyl-tRNA(Glu) + H+ + NADPH => L-Glutamate 1-semialdehyde + NADP+ + TRNA (Glu) | cytosol | 1.2.1.70 | WP_013597540.1 | -
GLUTRS: Glutamyl-tRNA synthetase | ATP + L-Glutamate + TRNA (Glu) => AMP + L-Glutamyl-tRNA(Glu) + Diphosphate | cytosol | 6.1.1.24 | WP_013597986.1 | -